A KEGG organism pathway
Organism: Paenibacillus kyungheensis (Prokaryotes > Bacteria > Bacilli > Paenibacillus)
Genes are placed on KEGG's reference pathway by orthology. The organism may not use every step.
Only part of this genome's gene assignments is listed here.

## Reactions
* 4-Hydroxy-2-oxopentanoate => Acetaldehyde. Acetaldehyde + Pyruvate <=> 4-Hydroxy-2-oxopentanoate (R00750, EC 4.1.3.39). Catalysed by 4-hydroxy 2-oxovalerate aldolase: PQ456_06635.
* (3S)-3-Hydroxyadipyl-CoA => 3-Oxoadipyl-CoA. (3S)-3-Hydroxyadipyl-CoA + NAD+ <=> 3-Oxoadipyl-CoA + NADH + H+ (R06941, EC 1.1.1.157). Catalysed by 3-hydroxybutyryl-CoA dehydrogenase: PQ456_11145, PQ456_13885.
* Phenylpyruvate <=> L-Phenylalanine. L-Phenylalanine + 2-Oxoglutarate <=> Phenylpyruvate + L-Glutamate (R00694, EC 2.6.1.9). Catalysed by histidinol-phosphate aminotransferase: hisC (PQ456_14035).
* 2-Phenylacetamide => Phenylacetic acid. 2-Phenylacetamide + H2O <=> Phenylacetic acid + Ammonia (R02540, EC 3.5.1.4). Catalysed by amidase: PQ456_02105, PQ456_03250, PQ456_07055.

This pathway is Phenylalanine metabolism - Paenibacillus kyungheensis.
KEGG pathway pka00360
Class: Metabolism > Amino acid metabolism
